Aminosugar metabolism in Streptococcus oralis subsp tigurinus 1366
Subsystem of AGORA2 Streptococcus oralis subsp tigurinus 1366, a genome-scale metabolic model of Streptococcus oralis subsp tigurinus 1366, version 2.01. It holds 15 reactions and 14 genes.

- N-acetyl-D-glucosamine + ATP -> N-acetyl-D-glucosamine 6-phosphate(2-) + ADP + H+ in the cytosol. N-Acetylglucosamine Kinase (EC 2.7.1.59), no gene assigned. Rhea 17420; KEGG R01201; MetaNetX MNXR95249.
- N-acetyl-D-glucosamine 6-phosphate(2-) + H2O -> Acetate + D-Glucosamine 6-phosphate in the cytosol. N-Acetylglucosamine-6-Phosphate Deacetylase (EC 3.5.1.25), encoded by H353_RS18950. Rhea 22939; KEGG R02059; MetaNetX MNXR95528.
- D-Glucosamine 6-phosphate + H2O -> D-Fructose 6-phosphate + Ammonium in the cytosol. Glucosamine-6-Phosphate Deaminase (EC 3.5.99.6), encoded by H353_RS10415. Rhea 12175; KEGG R00765; MetaNetX MNXR99905.
- D-Fructose 6-phosphate + L-glutamine -> D-Glucosamine 6-phosphate + L-glutamate in the cytosol. Glutamine-Fructose-6-Phosphate Transaminase (EC 2.6.1.16), encoded by H353_RS12255. MetaNetX MNXR100107.
- N-acetyl-D-mannosamine 6-phosphate(2-) <-> N-acetyl-D-glucosamine 6-phosphate(2-) in the cytosol. N-acetylmannosamine 6-phosphate epimerase (EC 5.1.3.9), encoded by H353_RS14080. MetaNetX MNXR81674.
- N-acetylneuraminate -> N-acetyl-D-mannosamine + Pyruvate in the cytosol. N-Acetylneuraminate lyase (EC 4.1.3.3), encoded by H353_RS14110. Rhea 23299; KEGG R01811; MetaNetX MNXR95296.
- N-acetyl-D-mannosamine + ATP -> N-acetyl-D-mannosamine 6-phosphate(2-) + ADP + H+ in the cytosol. N-Acetyl-D-Mannosamine Kinase (EC 2.7.1.60), encoded by H353_RS12990 or H353_RS14115. Rhea 25256; KEGG R02705; MetaNetX MNXR95805.
- H2O + UDP-N-acetyl-alpha-D-glucosamine(2-) <-> N-acetyl-D-mannosamine + H+ + UDP in the cytosol. UDP-N-acetyl-D-glucosamine 2-epimerase (Hydrolysis) (EC 3.2.1.183, 5.1.3.14, 5.1.3.7), encoded by H353_RS14455. KEGG R00414; MetaNetX MNXR105025.
- N-acetylneuraminate + CTP -> CMP-N-acetyl-beta-neuraminate(2-) + Diphosphate in the cytosol. CMP Sialic Acid Synthase (EC 2.7.7.43), encoded by H353_RS14900. MetaNetX MNXR68555.
- N-Acetyl-D-glucosamine 1-phosphate + H+ + UTP -> Diphosphate + UDP-N-acetyl-alpha-D-glucosamine(2-) in the cytosol. UDP-N-Acetylglucosamine Diphosphorylase (EC 2.7.7.23), encoded by H353_RS15900 and H353_RS15900. MetaNetX MNXR105033.
- UDP-N-acetyl-alpha-D-glucosamine(2-) <-> UDP-N-acetyl-D-mannosamine in the cytosol. UDP-N-acetylglucosamine 2-epimerase (EC 5.1.3.14), encoded by H353_RS14455. MetaNetX MNXR55976.
- UDP-N-acetyl-D-mannosamine + Undecaprenyl diphospho N-acetyl-glucosamine <-> N-Acetyl-beta-D-mannosaminyl-1,4-N-acetyl-D- glucosaminyldiphosphoundecaprenol + H+ + UDP in the cytosol. beta-1,4-N-acetylmannosaminyltransferase (EC 2.4.1.187), no gene assigned. MetaNetX MNXR71097.
- UDP-N-acetyl-alpha-D-glucosamine(2-) <-> UDP-N-acetyl-D-galactosamine(2-) in the cytosol. UDP-N-Acetylglucosamine 4-Epimerase (EC 5.1.3.7), encoded by H353_RS14270. MetaNetX MNXR55978.
- Phosphoenolpyruvate + UDP-N-acetyl-alpha-D-glucosamine(2-) <-> phosphate + UDP-N-acetyl-3-O-(1-carboxyvinyl)-D-glucosamine in the cytosol. UDP-N-acetylglucosamine 1-carboxyvinyltransferase (EC 2.5.1.7), encoded by H353_RS15605 or H353_RS17670. MetaNetX MNXR55980.
- UDP-D-galactose(2-) -> UDP-D-galacto-1,4-furanose in the cytosol. UDPgalactopyranose mutase (EC 5.4.99.9), encoded by H353_RS11785. MetaNetX MNXR55999.